Organism: Zymobacter palmae. Proteins placed by automatic annotation (unreviewed entries).

Sub-pathway: lipid IV(A) from (3R)-3-hydroxytetradecanoyl-[acyl-carrier-protein] and UDP-N-acetyl-alpha-D-glucosamine
Step 1 of 6: acyl-[acyl-carrier-protein]--UDP-N-acetylglucosamine O-acyltransferase (EC 2.3.1.129). Genes: lpxA (ZBT109_0744, A0A348HD18)
  a (3R)-hydroxyacyl-[ACP] + UDP-N-acetyl-alpha-D-glucosamine = a UDP-3-O-[(3R)-3-hydroxyacyl]-N-acetyl-alpha-D-glucosamine + holo-[ACP] [RHEA:67812]
Step 2 of 6: UDP-3-O-acyl-N-acetylglucosamine deacetylase (EC 3.5.1.108). Genes: lpxC (ZBT109_0909, A0A348HDI0)
  a UDP-3-O-[(3R)-3-hydroxyacyl]-N-acetyl-alpha-D-glucosamine + H2O = a UDP-3-O-[(3R)-3-hydroxyacyl]-alpha-D-glucosamine + acetate [RHEA:67816]
Step 4 of 6: UDP-2,3-diacylglucosamine diphosphatase (EC 3.6.1.54). Genes: lpxH (ZBT109_1050, A0A348HDW5)
  UDP-2-N,3-O-bis[(3R)-3-hydroxytetradecanoyl]-alpha-D-glucosamine + H2O = 2-N,3-O-bis[(3R)-3-hydroxytetradecanoyl]-alpha-D-glucosaminyl 1-phosphate + UMP + 2 H(+) [RHEA:25213]
Step 6 of 6: tetraacyldisaccharide 4'-kinase (EC 2.7.1.130). Genes: lpxK (ZBT109_1908, A0A348HGA2)
  a lipid A disaccharide + ATP = a lipid IVA + ADP + H(+) [RHEA:67840]

Pathway: lipid IV(A) biosynthesis (glycolipid biosynthesis) in Zymobacter palmae.
